One subsystem of EMBL GEMs Ferrimonas balearica DSM 9799, a genome-scale metabolic model of Ferrimonas balearica DSM 9799: 14 reactions and 14 genes.
The model file names no subsystems; reactions are grouped by the subsystem or pathway that their identifiers have in BiGG, VMH, KEGG or MetaCyc, so a group may be only a fragment of its pathway.

1. Phosphoribosylpyrophosphate synthetase, EC 2.7.6.1
   ATP + Alpha-D-Ribose 5-phosphate <=> AMP + H+ + 5-Phospho-alpha-D-ribose 1-diphosphate  (cytosol)
   Genes: FBAL_RS14500 [WP_013346337_1]

2. ATP phosphoribosyltransferase, EC 2.4.2.17
   ATP + 5-Phospho-alpha-D-ribose 1-diphosphate => Diphosphate + 1-(5-Phosphoribosyl)-ATP  (cytosol)
   Genes: hisG [WP_013345223_1]

3. Phosphoribosyl-ATP pyrophosphatase, EC 3.6.1.31
   H2O + 1-(5-Phosphoribosyl)-ATP => H+ + Diphosphate + 1-(5-Phosphoribosyl)-AMP  (cytosol)
   Genes: hisIE [WP_013345216_1]

4. Phosphoribosyl-AMP cyclohydrolase, EC 3.5.4.19
   H2O + 1-(5-Phosphoribosyl)-AMP => 1-(5-Phosphoribosyl)-5-[(5-phosphoribosylamino)methylideneamino]imidazole-4-carboxamide  (cytosol)
   Genes: hisIE [WP_013345216_1]

5. 1-(5-phosphoribosyl)-5-[(5-phosphoribosylamino)methylideneamino)imidazole-4-carboxamide isomerase, EC 5.3.1.16
   1-(5-Phosphoribosyl)-5-[(5-phosphoribosylamino)methylideneamino]imidazole-4-carboxamide <=> 5-[(5-phospho-1-deoxyribulos-1-ylamino)methylideneamino]-1-(5-phosphoribosyl)imidazole-4-carboxamide  (cytosol)
   Genes: hisA [WP_013345218_1]

6. Imidazole-glycerol-3-phosphate synthase, EC 4.1.3.-
   L-Glutamine + 5-[(5-phospho-1-deoxyribulos-1-ylamino)methylideneamino]-1-(5-phosphoribosyl)imidazole-4-carboxamide => 5-Amino-1-(5-Phospho-D-ribosyl)imidazole-4-carboxamide + D-erythro-1-(Imidazol-4-yl)glycerol 3-phosphate + L-Glutamate + H+  (cytosol)
   Genes: hisF [WP_013345217_1] and hisH [WP_013345219_1]

7. Imidazoleglycerol-phosphate dehydratase, EC 4.2.1.19
   D-erythro-1-(Imidazol-4-yl)glycerol 3-phosphate => H2O + 3-(Imidazol-4-yl)-2-oxopropyl phosphate  (cytosol)
   Genes: hisB [WP_013345220_1]

8. Histidinol-phosphate transaminase, EC 2.6.1.9
   L-Glutamate + 3-(Imidazol-4-yl)-2-oxopropyl phosphate => 2-Oxoglutarate + L-Histidinol phosphate  (cytosol)
   Genes: hisC [WP_013345221_1]

9. Histidinol-phosphatase, EC 3.1.3.15
   H2O + L-Histidinol phosphate => L-Histidinol + Phosphate  (cytosol)
   Genes: hisB [WP_013345220_1]

10. Histidinol dehydrogenase, EC 1.1.1.23
   H2O + L-Histidinol + 2 NAD+ => 3 H+ + L-Histidine + 2 NADH  (cytosol)
   Genes: hisD [WP_013345222_1]

11. Histidase r, EC 4.3.1.3
   L-Histidine => Ammonium + Urocanate  (cytosol)
   Genes: WP_013346644.1 or hutH [WP_013347270_1]

12. Urocanase, EC 4.2.1.49
   H2O + Urocanate => 4-Imidazolone-5-propanoate  (cytosol)
   Genes: hutU [WP_013347271_1]

13. Imidazolonepropionase, EC 3.5.2.7
   H2O + 4-Imidazolone-5-propanoate => H+ + N-Formimidoyl-L-glutamate  (cytosol)
   Genes: hutI [WP_013347273_1]

14. Formimidoylglutamase, EC 3.5.3.8
   H+ + H2O + N-Formimidoyl-L-glutamate => L-Glutamate + Formamide  (cytosol)
   Genes: FBAL_RS18110 [WP_013347047_1]

Subsystem: Histidine metabolism